Organism: Setaria viridis
Source: MapMan bin assignment (PLAZA 5.0)

Genes assigned to this bin (3):
- LOC117845354 (protein translation factor SUI1 homolog)
- LOC117847697 (protein translation factor SUI1 homolog)
- LOC117856056 (protein translation factor SUI1 homolog)

MapMan bin: Protein biosynthesis > translation initiation > Pre-Initiation Complex (PIC) module > eIF1 PIC assembly factor activity > assembly factor (eIF1)
Identifier: 17.4.1.1.1
Parent bin: Protein biosynthesis > translation initiation > Pre-Initiation Complex (PIC) module > eIF1 PIC assembly factor activity
